AMP biosynthesis via de novo pathway in Halorubrum lipolyticum DSM 21995

Class: Purine metabolism. Proteins placed by automatic annotation (unreviewed entries).

Sub-pathway: AMP from IMP
Step 1 of 2: adenylosuccinate synthase (EC 6.3.4.4). Genes: purA (C469_02119, M0P2Z4)
  IMP + L-aspartate + GTP = N(6)-(1,2-dicarboxyethyl)-AMP + GDP + phosphate + 2 H(+) [RHEA:15753]
